KDO(2)-lipid A biosynthesis in Rhodopseudomonas faecalis

Class: Glycolipid biosynthesis. Proteins placed by automatic annotation (unreviewed entries).

Other members. Genes: acpP (BJ122_107118, A0A318TFG3)
